Organism: Clytia hemisphaerica. Proteins placed by automatic annotation (unreviewed entries).

Member: tRNA 4-demethylwyosine synthase (AdoMet-dependent) (EC 4.1.3.44). Genes: CLYHEMG001968 (A0A7M5UP91)
  N(1)-methylguanosine(37) in tRNA(Phe) + pyruvate + S-adenosyl-L-methionine = 4-demethylwyosine(37) in tRNA(Phe) + 5'-deoxyadenosine + L-methionine + CO2 + H2O [RHEA:36347]
Member: tRNA(Phe) 7-[(3-amino-3-carboxypropyl)-4-demethylwyosine(37)-N(4)]-methyltransferase (EC 2.1.1.282). Genes: CLYHEMG014967 (A0A7M5WZR3)
  4-demethyl-7-[(3S)-3-amino-3-carboxypropyl]wyosine(37) in tRNA(Phe) + S-adenosyl-L-methionine = 7-[(3S)-3-amino-3-carboxypropyl]wyosine(37) in tRNA(Phe) + S-adenosyl-L-homocysteine + H(+) [RHEA:36635]
Member: tRNA(Phe) [7-(3-amino-3-carboxypropyl)wyosine(37)-O]-methyltransferase (EC 2.1.1.290); tRNA(Phe) {7-[3-amino-3-(methoxycarbonyl)propyl]wyosine(37)-N}-methoxycarbonyltransferase (EC 2.3.1.231). Genes: CLYHEMG012028 (A0A7M5V9A1)
  7-[(3S)-3-amino-3-carboxypropyl]wyosine(37) in tRNA(Phe) + S-adenosyl-L-methionine = 7-[(3S)-(3-amino-3-methoxycarbonyl)propyl]wyosine(37) in tRNA(Phe) + S-adenosyl-L-homocysteine [RHEA:36903]
  7-[(3S)-(3-amino-3-methoxycarbonyl)propyl]wyosine(37) in tRNA(Phe) + S-adenosyl-L-methionine + CO2 = wybutosine(37) in tRNA(Phe) + S-adenosyl-L-homocysteine + 2 H(+) [RHEA:37119]

Pathway: wybutosine-tRNA(Phe) biosynthesis (trna modification) in Clytia hemisphaerica.
